# Lipid metabolism > lipid trafficking > endoplasmic reticulum-plastid lipid transfer > phospholipid transverse translocation > phospholipid scramblase

Organism: Carica papaya
Source: MapMan bin assignment (PLAZA 5.0)

Genes assigned to this bin (1):
- Cpa.g.sc67.53

Identifier: 5.8.2.1.2
Parent bin: Lipid metabolism > lipid trafficking > endoplasmic reticulum-plastid lipid transfer > phospholipid transverse translocation
